Organism: Bacteroides caecimuris. Proteins placed by automatic annotation (unreviewed entries).

Other members. Genes: A4V03_12970 (A0A1C7H7R7)

Pathway: malonyl-CoA biosynthesis (lipid metabolism) in Bacteroides caecimuris.
